Organism: Triticum aestivum
Source: MapMan bin assignment (PLAZA 5.0)

Genes assigned to this bin (6):
- LOC123060852 (triose phosphate/phosphate translocator TPT, chloroplastic)
- LOC123069440 (triose phosphate/phosphate translocator TPT, chloroplastic)
- LOC123110489 (triose phosphate/phosphate translocator, chloroplastic)
- LOC123180318 (triose phosphate/phosphate translocator, chloroplastic)
- LOC123190134 (triose phosphate/phosphate translocator, chloroplastic)
- LOC542868 (triose phosphate/phosphate translocator TPT, chloroplastic)

MapMan bin: Carbohydrate metabolism > sucrose metabolism > triose-phosphate translocation > triose phosphate:phosphate translocator
Identifier: 3.1.1.1
Parent bin: Carbohydrate metabolism > sucrose metabolism > triose-phosphate translocation
